KBase model GCF_000829415.1: Transport, Vacuolar
Organism: Pseudomonas sp. StFLB209
3 reactions and 9 genes.
The model file names no subsystems; reactions are grouped by the subsystem or pathway that their identifiers have in BiGG, VMH, KEGG or MetaCyc, so a group may be only a fragment of its pathway.

- H2O [cytosol] → H2O [extracellular space]. H2Ot5, no gene assigned.
- L-Glutamate [extracellular space] + H+ [extracellular space] ⇌ L-Glutamate [cytosol] + H+ [cytosol]. GLUt2, encoded by PSCI_RS25560 or (PSCI_RS08215 and PSCI_RS00605).
- L-Lysine [cytosol] + H+ [extracellular space] ⇌ L-Lysine [extracellular space] + H+ [cytosol]. L-lysine transport out via proton antiport reversible, encoded by PSCI_RS14710 and PSCI_RS27045 and PSCI_RS27420 and PSCI_RS10715 and PSCI_RS21280 and PSCI_RS04985.

Genes: PSCI_RS25560, PSCI_RS08215, PSCI_RS00605, PSCI_RS14710, PSCI_RS27045, PSCI_RS27420, PSCI_RS10715, PSCI_RS21280, PSCI_RS04985